MapMan bin: Coenzyme metabolism > tetrahydrofolate metabolism > pterin biosynthesis
Species: Cenchrus purpureus
Database: MapMan bin assignment (PLAZA 5.0)
Identifier: 7.5.2
Parent bin: Coenzyme metabolism > tetrahydrofolate metabolism
Child terms with annotated genes: Coenzyme metabolism > tetrahydrofolate metabolism > pterin biosynthesis > GTP-cyclohydrolase (GCH1) (2); Coenzyme metabolism > tetrahydrofolate metabolism > pterin biosynthesis > dihydroneopterin aldolase (5)

Coenzyme metabolism > tetrahydrofolate metabolism > pterin biosynthesis > GTP-cyclohydrolase (GCH1) (2):
GWHGAORA020854 GWHGAORA063481

Coenzyme metabolism > tetrahydrofolate metabolism > pterin biosynthesis > dihydroneopterin aldolase (5):
GWHGAORA007243 GWHGAORA048590 GWHGAORA012200 GWHGAORA037281 GWHGAORA012330
